L-leucine biosynthesis in Catenulispora acidiphila DSM 44928

Class: Amino-acid biosynthesis. Proteins placed by automatic annotation (unreviewed entries).

Sub-pathway: L-leucine from 3-methyl-2-oxobutanoate
Step 1 of 4: 2-isopropylmalate synthase (EC 2.3.3.13). Genes: leuA (Caci_7041, C7Q5A2)
  3-methyl-2-oxobutanoate + acetyl-CoA + H2O = (2S)-2-isopropylmalate + CoA + H(+) [RHEA:21524]
Step 2 of 4: 3-isopropylmalate dehydratase (EC 4.2.1.33). Genes: leuD (Caci_8048, C7QH21), leuC (Caci_8049, C7QH22)
  (2R,3S)-3-isopropylmalate = (2S)-2-isopropylmalate [RHEA:32287]
Step 3 of 4: 3-isopropylmalate dehydrogenase (EC 1.1.1.85). Genes: leuB (Caci_7787, C7QE23)
  (2R,3S)-3-isopropylmalate + NAD(+) = 4-methyl-2-oxopentanoate + CO2 + NADH [RHEA:32271]
Step 4 of 4: branched-chain-amino-acid transaminase (EC 2.6.1.42). Genes: Caci_7786 (C7QE22)
  L-valine + 2-oxoglutarate = 3-methyl-2-oxobutanoate + L-glutamate [RHEA:24813]
  L-leucine + 2-oxoglutarate = 4-methyl-2-oxopentanoate + L-glutamate [RHEA:18321]
  L-isoleucine + 2-oxoglutarate = (S)-3-methyl-2-oxopentanoate + L-glutamate [RHEA:24801]
